GDP-alpha-D-mannose biosynthesis in Eimeria tenella

Class: Nucleotide-sugar biosynthesis. Proteins placed by automatic annotation (unreviewed entries).

Sub-pathway: alpha-D-mannose 1-phosphate from D-fructose 6-phosphate
Step 1 of 2: mannose-6-phosphate isomerase (EC 5.3.1.8). Genes: ETH_00017660 (U6L658)
  D-mannose 6-phosphate = D-fructose 6-phosphate [RHEA:12356]
